Proline degradation in Lentisphaera profundi SAORIC-696

Genome GCF_028728065.1 (Other_Bacteria); 2 of 2 orthologous groups present.

- AdhE, Succinate-semialdehyde dehydrogenase (COG1012; EC 1.2.1.16): PQO03_RS09860 (WP_274149975.1, 472 aa), PQO03_RS11770 (WP_274153390.1, 1192 aa)
- PutA, Proline dehydrogenase (COG0506; EC 1.5.5.2): PQO03_RS11770 (WP_274153390.1, 1192 aa)
